Arachidonic acid metabolism in Vibrio sp. EJY3
Subsystem of Path2Models BMID000000140908, a genome-scale metabolic model of Vibrio sp. EJY3. It holds 4 reactions and 4 genes.
The model assigns no subsystems; reactions are grouped by the KEGG pathway of their KEGG reaction, so a group may be only a fragment of its pathway. Arrows are two-way because the pipeline did not curate directions.

reaction | equation | compartment | EC | gene rule | PMID
Glutathione: 15-HPETE oxidoreductase | 15(S)-HPETE(1-) + 2 glutathione <-> glutathione disulfide(2-) + H2O + 15(S)-HETE(1-) | intracellular | 1.11.1.9 | VEJY3_17421 | -
Glutathione: 5-HPETE oxidoreductase | 2 glutathione + 5(S)-HPTE <-> glutathione disulfide(2-) + H2O + 5-hydroxy-6E,8Z,11Z,14Z-icosatetraenoate | intracellular | 1.11.1.9 | VEJY3_17421 | -
(5-Glutamyl)-peptide:amino-acid 5-glutamyltransferase | H(+) + an L-amino acid + leukotriene C4 <-> 5-L-glutamyl amino acid + leukotriene D4 | intracellular | 2.3.2.2 | VEJY3_06750 or VEJY3_15170 | -
R05055 | H2O + leukotriene D4 <-> leukotriene E4(1-) + glycine | intracellular | 2.3.2.-, 2.3.2.2, 3.4.13.19, 3.4.14.6 | MetaCyc_GJV8_4405_MONOMER | -